Fatty acid degradation - Fulvivirga lutea
KEGG pathway fuv00071
Organism: Fulvivirga lutea (Prokaryotes > Bacteria > Bacteroidota > Fulvivirga)
The steps and any description are KEGG's general ones. This genome's genes are matched to them by orthology.
Class: Metabolism > Lipid metabolism

## beta-Oxidation (module M00087, complete in this genome)
1) Palmitoyl-CoA => trans-Hexadec-2-enoyl-CoA. Palmitoyl-CoA + FAD <=> trans-Hexadec-2-enoyl-CoA + FADH2 (R01279, EC 1.3.8.7). Catalysed by acyl-CoA dehydrogenase: JR347_00435.
2) trans-Hexadec-2-enoyl-CoA <=> (S)-3-Hydroxyhexadecanoyl-CoA. (S)-3-Hydroxyhexadecanoyl-CoA <=> trans-Hexadec-2-enoyl-CoA + H2O (R04738, EC 4.2.1.17). Catalysed by enoyl-CoA hydratase: JR347_00925.
3) (S)-3-Hydroxyhexadecanoyl-CoA <=> 3-Oxopalmitoyl-CoA. (S)-3-Hydroxyhexadecanoyl-CoA + NAD+ <=> 3-Oxopalmitoyl-CoA + NADH + H+ (R04737, EC 1.1.1.35). Catalysed by 3-hydroxyacyl-CoA dehydrogenase: JR347_03345.
4) 3-Oxopalmitoyl-CoA <=> Tetradecanoyl-CoA + Acetyl-CoA. Tetradecanoyl-CoA + Acetyl-CoA <=> CoA + 3-Oxopalmitoyl-CoA (R03991, EC 2.3.1.16). Catalysed by acetyl-CoA acyltransferase: JR347_03340.
5) Tetradecanoyl-CoA => trans-Tetradec-2-enoyl-CoA. Tetradecanoyl-CoA + FAD <=> trans-Tetradec-2-enoyl-CoA + FADH2 (R03990, EC 1.3.8.7). Catalysed by acyl-CoA dehydrogenase: JR347_00435.
6) trans-Tetradec-2-enoyl-CoA <=> (S)-3-Hydroxytetradecanoyl-CoA. (S)-3-Hydroxytetradecanoyl-CoA <=> trans-Tetradec-2-enoyl-CoA + H2O (R04740, EC 4.2.1.17). Catalysed by enoyl-CoA hydratase: JR347_00925.
7) (S)-3-Hydroxytetradecanoyl-CoA <=> 3-Oxotetradecanoyl-CoA. (S)-3-Hydroxytetradecanoyl-CoA + NAD+ <=> 3-Oxotetradecanoyl-CoA + NADH (R04739, EC 1.1.1.35). Catalysed by 3-hydroxyacyl-CoA dehydrogenase: JR347_03345.
8) 3-Oxotetradecanoyl-CoA <=> Lauroyl-CoA + Acetyl-CoA. Lauroyl-CoA + Acetyl-CoA <=> CoA + 3-Oxotetradecanoyl-CoA (R03858, EC 2.3.1.16). Catalysed by acetyl-CoA acyltransferase: JR347_03340.
9) Lauroyl-CoA => 2-trans-Dodecenoyl-CoA. Lauroyl-CoA + FAD <=> 2-trans-Dodecenoyl-CoA + FADH2 (R03857, EC 1.3.8.7). Catalysed by acyl-CoA dehydrogenase: JR347_00435.
10) 2-trans-Dodecenoyl-CoA <=> (S)-3-Hydroxydodecanoyl-CoA. (S)-3-Hydroxydodecanoyl-CoA <=> 2-trans-Dodecenoyl-CoA + H2O (R04170, EC 4.2.1.17). Catalysed by enoyl-CoA hydratase: JR347_00925.
11) (S)-3-Hydroxydodecanoyl-CoA <=> 3-Oxododecanoyl-CoA. (S)-3-Hydroxydodecanoyl-CoA + NAD+ <=> 3-Oxododecanoyl-CoA + NADH + H+ (R04741, EC 1.1.1.35). Catalysed by 3-hydroxyacyl-CoA dehydrogenase: JR347_03345.
12) 3-Oxododecanoyl-CoA <=> Decanoyl-CoA + Acetyl-CoA. Decanoyl-CoA + Acetyl-CoA <=> CoA + 3-Oxododecanoyl-CoA (R04742, EC 2.3.1.16). Catalysed by acetyl-CoA acyltransferase: JR347_03340.
13) Decanoyl-CoA => trans-Dec-2-enoyl-CoA. Decanoyl-CoA + FAD <=> trans-Dec-2-enoyl-CoA + FADH2 (R04754, EC 1.3.8.7). Catalysed by acyl-CoA dehydrogenase: JR347_00435.
14) trans-Dec-2-enoyl-CoA <=> (S)-Hydroxydecanoyl-CoA. (S)-Hydroxydecanoyl-CoA <=> trans-Dec-2-enoyl-CoA + H2O (R04744, EC 4.2.1.17). Catalysed by enoyl-CoA hydratase: JR347_00925.
15) (S)-Hydroxydecanoyl-CoA <=> 3-Oxodecanoyl-CoA. (S)-Hydroxydecanoyl-CoA + NAD+ <=> 3-Oxodecanoyl-CoA + NADH + H+ (R04743, EC 1.1.1.35). Catalysed by 3-hydroxyacyl-CoA dehydrogenase: JR347_03345.
16) 3-Oxodecanoyl-CoA <=> Octanoyl-CoA + Acetyl-CoA. Octanoyl-CoA + Acetyl-CoA <=> CoA + 3-Oxodecanoyl-CoA (R03778, EC 2.3.1.16). Catalysed by acetyl-CoA acyltransferase: JR347_03340.
17) Octanoyl-CoA => trans-Oct-2-enoyl-CoA. Octanoyl-CoA + FAD <=> trans-Oct-2-enoyl-CoA + FADH2 (R03777, EC 1.3.8.7). Catalysed by acyl-CoA dehydrogenase: JR347_00435.
18) trans-Oct-2-enoyl-CoA <=> (S)-3-Hydroxyoctanoyl-CoA. (S)-3-Hydroxyoctanoyl-CoA <=> trans-Oct-2-enoyl-CoA + H2O (R04746, EC 4.2.1.17). Catalysed by enoyl-CoA hydratase: JR347_00925.
19) (S)-3-Hydroxyoctanoyl-CoA <=> 3-Oxooctanoyl-CoA. (S)-3-Hydroxyoctanoyl-CoA + NAD+ <=> 3-Oxooctanoyl-CoA + NADH + H+ (R04745, EC 1.1.1.35). Catalysed by 3-hydroxyacyl-CoA dehydrogenase: JR347_03345.
20) 3-Oxooctanoyl-CoA <=> Hexanoyl-CoA + Acetyl-CoA. Hexanoyl-CoA + Acetyl-CoA <=> CoA + 3-Oxooctanoyl-CoA (R04747, EC 2.3.1.16). Catalysed by acetyl-CoA acyltransferase: JR347_03340.
21) Hexanoyl-CoA => trans-Hex-2-enoyl-CoA. Hexanoyl-CoA + FAD <=> trans-Hex-2-enoyl-CoA + FADH2 (R04751, EC 1.3.8.7). Catalysed by acyl-CoA dehydrogenase: JR347_00435.
22) trans-Hex-2-enoyl-CoA <=> (S)-Hydroxyhexanoyl-CoA. (S)-Hydroxyhexanoyl-CoA <=> trans-Hex-2-enoyl-CoA + H2O (R04749, EC 4.2.1.17). Catalysed by enoyl-CoA hydratase: JR347_00925.
23) (S)-Hydroxyhexanoyl-CoA <=> 3-Oxohexanoyl-CoA. (S)-Hydroxyhexanoyl-CoA + NAD+ <=> 3-Oxohexanoyl-CoA + NADH + H+ (R04748, EC 1.1.1.35). Catalysed by 3-hydroxyacyl-CoA dehydrogenase: JR347_03345.
24) 3-Oxohexanoyl-CoA <=> Butanoyl-CoA + Acetyl-CoA. Acetyl-CoA + Butanoyl-CoA <=> CoA + 3-Oxohexanoyl-CoA (R01177, EC 2.3.1.16, 2.3.1.9). Catalysed by acetyl-CoA C-acetyltransferase: JR347_11600; acetyl-CoA acyltransferase: JR347_03340.
25) Butanoyl-CoA => Crotonoyl-CoA. Butanoyl-CoA + FAD <=> FADH2 + Crotonoyl-CoA (R01175, EC 1.3.8.7). Catalysed by acyl-CoA dehydrogenase: JR347_00435.
26) Crotonoyl-CoA <=> (S)-3-Hydroxybutanoyl-CoA. (S)-3-Hydroxybutanoyl-CoA <=> Crotonoyl-CoA + H2O (R03026, EC 4.2.1.17). Catalysed by enoyl-CoA hydratase: JR347_00925.
27) (S)-3-Hydroxybutanoyl-CoA <=> Acetoacetyl-CoA. (S)-3-Hydroxybutanoyl-CoA + NAD+ <=> Acetoacetyl-CoA + NADH + H+ (R01975, EC 1.1.1.35). Catalysed by 3-hydroxyacyl-CoA dehydrogenase: JR347_03345.
28) Acetoacetyl-CoA <=> Acetyl-CoA. 2 Acetyl-CoA <=> CoA + Acetoacetyl-CoA (R00238, EC 2.3.1.16, 2.3.1.9). Catalysed by acetyl-CoA C-acetyltransferase: JR347_11600; acetyl-CoA acyltransferase: JR347_03340.

## Further reactions
Hexadecanoic acid <=> Palmitoyl-CoA. ATP + Hexadecanoic acid + CoA <=> AMP + Palmitoyl-CoA + Diphosphate (R01280, EC 6.2.1.3). Catalysed by long-chain-fatty-acid---CoA ligase: JR347_03395, JR347_11465.
Glutaryl-CoA => Crotonoyl-CoA. Glutaryl-CoA + FAD <=> FADH2 + Crotonoyl-CoA + CO2 (R02487, EC 1.3.8.6). Catalysed by glutaryl-CoA dehydrogenase: JR347_14385.
Aldehyde <=> Fatty acid. Aldehyde + NAD+ + H2O <=> Fatty acid + NADH + H+ (R00631, EC 1.2.1.3). Catalysed by aldehyde dehydrogenase (NAD+): JR347_03855.
Fatty acid => omega-Hydroxy fatty acid. Fatty acid + Oxygen + 2 Reduced rubredoxin + 2 H+ <=> omega-Hydroxy fatty acid + 2 Oxidized rubredoxin + H2O (R01347, EC 1.14.15.3). Catalysed by alkane 1-monooxygenase: JR347_16635.
Reduced rubredoxin + Alkane => Primary alcohol + Oxidized rubredoxin. Alkane + 2 Reduced rubredoxin + Oxygen + 2 H+ <=> 2 Oxidized rubredoxin + Primary alcohol + H2O (R02281, EC 1.14.15.3). Catalysed by alkane 1-monooxygenase: JR347_16635.

## Modules complete in this genome
beta-Oxidation, acyl-CoA synthesis (M00086)
beta-Oxidation (M00087)
